Pathway: Phenylalanine, tyrosine and tryptophan biosynthesis - Candidatus Fermentithermobacillus carboniphilus
KEGG pathway fcz00400
Organism: Candidatus Fermentithermobacillus carboniphilus (Prokaryotes > Bacteria > other Bacillota > Fermentithermobacillus)
Genes are placed on KEGG's reference pathway by orthology. The organism may not use every step.
Only part of this genome's gene assignments is listed here.
Class: Metabolism > Amino acid metabolism

## Reactions
  Phenylpyruvate <=> L-Phenylalanine. L-Phenylalanine + 2-Oxoglutarate <=> Phenylpyruvate + L-Glutamate (R00694, EC 2.6.1.1). Catalysed by aspartate aminotransferase: IMF26_03095.
  3-(4-Hydroxyphenyl)pyruvate <=> L-Tyrosine. L-Tyrosine + 2-Oxoglutarate <=> 3-(4-Hydroxyphenyl)pyruvate + L-Glutamate (R00734, EC 2.6.1.1). Catalysed by aspartate aminotransferase: IMF26_03095.
  6-Deoxy-5-ketofructose 1-phosphate + L-Aspartate 4-semialdehyde => 2-Amino-3,7-dideoxy-D-threo-hept-6-ulosonic acid. L-Aspartate 4-semialdehyde + 6-Deoxy-5-ketofructose 1-phosphate <=> 2-Amino-3,7-dideoxy-D-threo-hept-6-ulosonic acid + Hydroxypyruvaldehyde phosphate (R08568, EC 2.2.1.10). Catalysed by fructose-bisphosphate aldolase / 2-amino-3,7-dideoxy-D-threo-hept-6-ulosonate synthase: IMF26_04705.
